Organism: Aceticella autotrophica 3443-3Ac, genome GCF_017357865.1 (Clostridia); 9 of 11 orthologous groups of one pathway present.

- ThiC, 4-amino-2-methyl-5-hydroxymethylpyrimidine (HMP) synthase ThiC (COG0422; EC 4.1.99.17): ACETAC_RS08005 (WP_284679497.1, 429 aa)
- ThiD, Hydroxymethylpyrimidine/phosphomethylpyrimidine kinase (COG0351; EC 2.7.1.49;EC 2.7.4.7): ACETAC_RS02780 (WP_284680546.1, 267 aa)
- ThiS, Sulfur carrier protein ThiS (COG2104): ACETAC_RS08370 (WP_284679561.1, 66 aa)
- ThiE, Thiamine monophosphate synthase (COG0352; EC 2.5.1.3): ACETAC_RS08355 (WP_284679558.1, 210 aa)
- ThiI, Adenylyl- and sulfurtransferase ThiI (COG0301; EC 2.8.1.4): ACETAC_RS03275 (WP_284680629.1, 381 aa)
- ThiG, Thiazole synthase ThiGH, ThiG subunit (COG2022; EC 2.8.1.10): ACETAC_RS08365 (WP_284679560.1, 256 aa)
- ThiH, 2-iminoacetate synthase ThiH (COG1060; EC 4.1.99.19): ACETAC_RS08015 (WP_284681098.1, 491 aa), ACETAC_RS08360 (WP_284679559.1, 371 aa)
- ThiM, Hydroxyethylthiazole kinase (COG2145; EC 2.7.1.50): ACETAC_RS09790 (WP_284679808.1, 266 aa)
- ThiN, Thiamine pyrophosphokinase (COG1564; EC 2.7.6.2): ACETAC_RS07125 (WP_284679346.1, 211 aa)
Not found in this genome: ThiL (COG0611), ThiR (COG1992)

Pathway or system: Thiamine biosynthesis.
